Organism: Coffea canephora
Source: MapMan bin assignment (PLAZA 5.0)

Genes assigned to this bin (1):
- Cc04_g03550

MapMan bin: Protein biosynthesis > mRNA quality control > Exon Junction complex (EJC) > core components > component CASC3
Identifier: 17.3.1.1.4
Parent bin: Protein biosynthesis > mRNA quality control > Exon Junction complex (EJC) > core components
